XMP biosynthesis via de novo pathway in Planosporangium mesophilum

Class: Purine metabolism. Proteins placed by automatic annotation (unreviewed entries).

Sub-pathway: XMP from IMP
Step 1 of 1: IMP dehydrogenase (EC 1.1.1.205). Genes: guaB_2 (Pme01_37930, A0A8J3TEU1)
  IMP + NAD(+) + H2O = XMP + NADH + H(+) [RHEA:11708]
